# Carbohydrate metabolism > starch metabolism > degradation > dephosphorylation

Organism: Helianthus annuus
Source: MapMan bin assignment (PLAZA 5.0)

Carbohydrate metabolism > starch metabolism > degradation > dephosphorylation > phosphoglucan phosphatase (SEX4) (2):
- HanXRQChr09g0247401
- HanXRQChr14g0456211

Carbohydrate metabolism > starch metabolism > degradation > dephosphorylation > alpha-amylase-binding scaffold protein (LSF1) (1):
HanXRQChr14g0450321

Identifier: 3.2.3.2
Parent bin: Carbohydrate metabolism > starch metabolism > degradation
Child terms with annotated genes: Carbohydrate metabolism > starch metabolism > degradation > dephosphorylation > phosphoglucan phosphatase (SEX4) (2); Carbohydrate metabolism > starch metabolism > degradation > dephosphorylation > alpha-amylase-binding scaffold protein (LSF1) (1)
